Tryptophan metabolism - Hyphomonas neptunium
KEGG pathway hne00380
Organism: Hyphomonas neptunium (Prokaryotes > Bacteria > Alphaproteobacteria > Hyphomonas)
Projected from a reference pathway through KEGG orthologs, so not all of it need apply to this organism.
Class: Metabolism > Amino acid metabolism

Reactions:
5-Hydroxy-L-tryptophan => Serotonin. 5-Hydroxy-L-tryptophan <=> Serotonin + CO2 (R02701, EC 4.1.1.28). Catalysed by aromatic-L-amino-acid/L-tryptophan decarboxylase: HNE_0613.
L-Tryptophan => Tryptamine. L-Tryptophan <=> Tryptamine + CO2 (R00685, EC 4.1.1.105, 4.1.1.28). Catalysed by aromatic-L-amino-acid/L-tryptophan decarboxylase: HNE_0613.
3-Hydroxyanthranilate => Cinnavalininate. 2 3-Hydroxyanthranilate + 4 Oxygen <=> Cinnavalininate + 2 Superoxide + 2 Hydrogen peroxide + 2 H+ (R02670, EC 1.11.1.21, 1.11.1.6). Catalysed by catalase: katE (HNE_2467); catalase-peroxidase: katG (HNE_2115).
Indole-3-acetaldehyde => Indole-3-acetate. Indole-3-acetaldehyde + NAD+ + H2O <=> Indole-3-acetate + NADH + H+ (R02678, EC 1.2.1.3). Catalysed by aldehyde dehydrogenase (NAD+): HNE_3109.
(Indol-3-yl)acetamide => Indole-3-acetate. (Indol-3-yl)acetamide + H2O <=> Indole-3-acetate + Ammonia (R03096, EC 3.5.1.4). Catalysed by amidase: HNE_0817, HNE_1113, HNE_1220, HNE_1334, HNE_1602.
2-Oxoadipate => Glutaryl-CoA. 2-Oxoadipate + CoA + NAD+ <=> Glutaryl-CoA + CO2 + NADH + H+ (R01933, EC 1.2.1.-). Catalysed by dihydrolipoyl dehydrogenase: lpdA1 (HNE_1974), lpdA2 (HNE_3262); 2-oxoglutarate dehydrogenase E2 component (dihydrolipoamide succinyltransferase): sucB (HNE_0313).
Crotonoyl-CoA => (S)-3-Hydroxybutanoyl-CoA. (S)-3-Hydroxybutanoyl-CoA <=> Crotonoyl-CoA + H2O (R03026, EC 4.2.1.17). Catalysed by enoyl-CoA hydratase: HNE_0566; 3-hydroxyacyl-CoA dehydrogenase / enoyl-CoA hydratase / 3-hydroxybutyryl-CoA epimerase: HNE_0672.
(S)-3-Hydroxybutanoyl-CoA => Acetoacetyl-CoA. (S)-3-Hydroxybutanoyl-CoA + NAD+ <=> Acetoacetyl-CoA + NADH + H+ (R01975, EC 1.1.1.35). Catalysed by 3-hydroxyacyl-CoA dehydrogenase / enoyl-CoA hydratase / 3-hydroxybutyryl-CoA epimerase: HNE_0672.
Acetoacetyl-CoA => Acetyl-CoA. 2 Acetyl-CoA <=> CoA + Acetoacetyl-CoA (R00238, EC 2.3.1.9). Catalysed by acetyl-CoA C-acetyltransferase: HNE_0671, HNE_0758, bktB (HNE_0959), HNE_0984, HNE_3065.
5-Hydroxykynurenine => 5-Hydroxykynurenamine. 5-Hydroxykynurenamine + CO2 <=> 5-Hydroxykynurenine (R04909, EC 4.1.1.28). Catalysed by aromatic-L-amino-acid/L-tryptophan decarboxylase: HNE_0613.
5-Hydroxyindoleacetaldehyde => 5-Hydroxyindoleacetate. 5-Hydroxyindoleacetaldehyde + NAD+ + H2O <=> 5-Hydroxyindoleacetate + H+ + NADH (R04903, EC 1.2.1.3). Catalysed by aldehyde dehydrogenase (NAD+): HNE_3109.
